L-proline degradation into L-glutamate in Virgibacillus phasianinus

Class: Amino-acid degradation. Proteins placed by automatic annotation (unreviewed entries).

Sub-pathway: L-glutamate from L-proline
Step 1 of 2: proline dehydrogenase (EC 1.5.5.2). Genes: CFK37_11940 (A0A220U3X3)
  L-proline + a quinone = (S)-1-pyrroline-5-carboxylate + a quinol + H(+) [RHEA:23784]
Step 2 of 2: L-glutamate gamma-semialdehyde dehydrogenase (EC 1.2.1.88). Genes: pruA (CFK37_02645, A0A220TZA9), pruA (CFK37_14200, A0A220U523)
  L-glutamate 5-semialdehyde + NAD(+) + H2O = L-glutamate + NADH + 2 H(+) [RHEA:30235]
